Pathway: Ribosome - Rubellicoccus peritrichatus
KEGG pathway puo03010
Organism: Rubellicoccus peritrichatus (Prokaryotes > Bacteria > Verrucomicrobiota > Rubellicoccus)
Derived from the reference map by orthology, which does not show that the pathway is active here.
Class: Genetic Information Processing > Translation

[Genes]
RZN69_08940: 16S ribosomal RNA [K01977]
RZN69_08955: 23S ribosomal RNA [K01980]
rpsA (RZN69_05645): 30S ribosomal protein S1 [K02945]
rpsB (RZN69_19575): 30S ribosomal protein S2 [K02967]
rpsC (RZN69_10370): 30S ribosomal protein S3 [K02982]
rpsD (RZN69_10455): 30S ribosomal protein S4 [K02986]
RZN69_11350: 30S ribosomal protein S6 [K02990]
rpsG (RZN69_10320): 30S ribosomal protein S7 [K02992]
rpsH (RZN69_10410): 30S ribosomal protein S8 [K02994]
rpsI (RZN69_03245): 30S ribosomal protein S9 [K02996]
rpsJ (RZN69_10330): 30S ribosomal protein S10 [K02946]
rpsK (RZN69_10450): 30S ribosomal protein S11 [K02948]
rpsL (RZN69_10315): 30S ribosomal protein S12 [K02950]
rpsM (RZN69_10445): 30S ribosomal protein S13 [K02952]
rpsN (RZN69_10405): 30S ribosomal protein S14 [K02954]
rpsO (RZN69_14800): 30S ribosomal protein S15 [K02956]
rpsP (RZN69_00350): 30S ribosomal protein S16 [K02959]
rpsQ (RZN69_10385): 30S ribosomal protein S17 [K02961]
rpsR (RZN69_12265): 30S ribosomal protein S18 [K02963]
rpsS (RZN69_10355): 30S ribosomal protein S19 [K02965]
rpsU (RZN69_13215): 30S ribosomal protein S21 [K02970]
rplA (RZN69_19915): 50S ribosomal protein L1 [K02863]
rplB (RZN69_10350): 50S ribosomal protein L2 [K02886]
rplC (RZN69_10335): 50S ribosomal protein L3 [K02906]
rplD (RZN69_10340): 50S ribosomal protein L4 [K02926]
rplE (RZN69_10400): 50S ribosomal protein L5 [K02931]
rplF (RZN69_10415): 50S ribosomal protein L6 [K02933]
rplI (RZN69_00335): 50S ribosomal protein L9 [K02939]
rplJ (RZN69_19910): 50S ribosomal protein L10 [K02864]
rplK (RZN69_19920): 50S ribosomal protein L11 [K02867]
rplL (RZN69_19905): 50S ribosomal protein L7/L12 [K02935]
rplM (RZN69_03250): 50S ribosomal protein L13 [K02871]
rplN (RZN69_10390): 50S ribosomal protein L14 [K02874]
rplO (RZN69_10430): 50S ribosomal protein L15 [K02876]
rplP (RZN69_10375): 50S ribosomal protein L16 [K02878]
rplR (RZN69_10420): 50S ribosomal protein L18 [K02881]
rplS (RZN69_00340): 50S ribosomal protein L19 [K02884]
rplT (RZN69_03190): 50S ribosomal protein L20 [K02887]
rplU (RZN69_03105): 50S ribosomal protein L21 [K02888]
rplV (RZN69_10365): 50S ribosomal protein L22 [K02890]
rplW (RZN69_10345): 50S ribosomal protein L23 [K02892]
RZN69_10395: 50S ribosomal protein L24 [K02895]
RZN69_11360: 50S ribosomal protein L25 [K02897]
rpmA (RZN69_03100): 50S ribosomal protein L27 [K02899]
rpmB (RZN69_02140): 50S ribosomal protein L28 [K02902]
rpmC (RZN69_10380): 50S ribosomal protein L29 [K02904]
RZN69_21980: type
rpmF (RZN69_04670): 50S ribosomal protein L32 [K02911]
rpmG (RZN69_08300): 50S ribosomal protein L33 [K02913]
rpmH (RZN69_02770): 50S ribosomal protein L34 [K02914]
rpmI (RZN69_03195): 50S ribosomal protein L35 [K02916]
ykgO (RZN69_21985): type [K02919]
